One subsystem of Path2Models BMID000000142508, a genome-scale metabolic model of Candida orthopsilosis (strain 90-125): 19 reactions and 22 genes.
The model assigns no subsystems; reactions are grouped by the KEGG pathway of their KEGG reaction, so a group may be only a fragment of its pathway. Arrows are two-way because the pipeline did not curate directions.

1. D-fructose-1,6-bisphosphate D-glyceraldehyde-3-phosphate-lyase (glycerone-phosphate-forming), EC 4.1.2.13
   D-fructofuranose 1,6-bisphosphate(4-) ⇌ D-glyceraldehyde 3-phosphate + glycerone phosphate  (intracellular)
   Genes: FBA1 [CORT_0E01280]
   KEGG R01068, R01070

2. Sedoheptulose-7-phosphate:D-glyceraldehyde-3-phosphate glycolaldehyde transferase, EC 2.2.1.1
   sedoheptulose 7-phosphate(2-) + D-glyceraldehyde 3-phosphate ⇌ D-xylulose 5-phosphate(2-) + D-ribose 5-phosphate  (intracellular)
   Genes: TKL1 [CORT_0A04750]
   KEGG R01641

3. ATP:D-ribose-5-phosphate diphosphotransferase, EC 2.7.6.1
   H(+) + AMP + 5-phosphoribosyl diphosphate ⇌ ATP + D-ribose 5-phosphate  (intracellular)
   Genes: PRS1 [CORT_0A05690] or PRS5 [CORT_0B06110] or CORT_0E01330 or CORT_0E06460
   KEGG R01049

4. ATP:D-ribose 5-phosphotransferase, EC 2.7.1.15
   H(+) + ADP + D-ribose 5-phosphate ⇌ ATP + beta-D-ribose  (intracellular)
   Genes: RBK1 [CORT_0D01390]
   KEGG R01051

5. D-ribose-5-phosphate aldose-ketose-isomerase, EC 5.3.1.20, 5.3.1.6
   D-ribulose 5-phosphate(2-) ⇌ D-ribose 5-phosphate  (intracellular)
   Genes: RKI1 [CORT_0D07210]
   KEGG R01056

6. D-Ribose 1,5-phosphomutase, EC 5.4.2.2, 5.4.2.7
   alpha-D-ribose 1-phosphate(2-) ⇌ D-ribose 5-phosphate  (intracellular)
   Genes: PGM2 [CORT_0A00340] or CORT_0C01220
   KEGG R01057

7. D-Ribulose-5-phosphate 3-epimerase, EC 5.1.3.1
   D-xylulose 5-phosphate(2-) ⇌ D-ribulose 5-phosphate(2-)  (intracellular)
   Genes: CORT_0H00230
   KEGG R01529

8. 6-phospho-D-gluconate:NADP+ 2-oxidoreductase (decarboxylating), EC 1.1.1.-, 1.1.1.44
   CO(2) + D-ribulose 5-phosphate(2-) + NADPH ⇌ 6-phosphonatooxy-D-gluconate + NADP(+)  (intracellular)
   Genes: GND1 [CORT_0D03630]
   KEGG R01528

9. 6-Phospho-D-glucono-1,5-lactone lactonohydrolase, EC 3.1.1.31
   H2O + 6-O-phosphono-D-glucono-1,5-lactone ⇌ H(+) + 6-phosphonatooxy-D-gluconate  (intracellular)
   Genes: CORT_0C04570 or SOL3 [CORT_0D04910]
   KEGG R02035

10. ATP:D-Gluconate 6-phosphotransferase, EC 2.7.1.12
   H(+) + 6-phosphonatooxy-D-gluconate + ADP ⇌ ATP + D-gluconate  (intracellular)
   Genes: CORT_0A12080
   KEGG R01737

11. D-glucose-6-phosphate:NADP+ 1-oxidoreductase, EC 1.1.1.49
   H(+) + 6-O-phosphono-D-glucono-1,5-lactone + NADPH ⇌ NADP(+) + beta-D-glucose 6-phosphate(2-)  (intracellular)
   Genes: ZWF1 [CORT_0A05410]
   KEGG R00835, R02736

12. alpha-D-Glucose 6-phosphate ketol-isomerase, EC 5.1.3.15, 5.3.1.9
   alpha-D-glucose 6-phosphate(2-) ⇌ beta-D-glucose 6-phosphate(2-)  (intracellular)
   Genes: PGI1 [CORT_0D04990] or CORT_0E04730
   KEGG R02739

13. D-Fructose 6-phosphate:D-glyceraldehyde-3-phosphate glycolaldehyde transferase, EC 2.2.1.1
   D-xylulose 5-phosphate(2-) + D-erythrose 4-phosphate(2-) ⇌ D-glyceraldehyde 3-phosphate + beta-D-fructofuranose 6-phosphate(2-)  (intracellular)
   Genes: TKL1 [CORT_0A04750]
   KEGG R01067, R01830

14. sedoheptulose-7-phosphate:D-glyceraldehyde-3-phosphate glyceronetransferase, EC 2.2.1.2
   D-erythrose 4-phosphate(2-) + beta-D-fructofuranose 6-phosphate(2-) ⇌ sedoheptulose 7-phosphate(2-) + D-glyceraldehyde 3-phosphate  (intracellular)
   Genes: TAL1 [CORT_0D02680]
   KEGG R01827, R08575

15. ATP:D-fructose-6-phosphate 1-phosphotransferase, EC 2.7.1.11
   H(+) + D-fructofuranose 1,6-bisphosphate(4-) + ADP ⇌ ATP + beta-D-fructofuranose 6-phosphate(2-)  (intracellular)
   Genes: PFK1 [CORT_0F01160] or PFK2 [CORT_0G03170] or FBP1 [CORT_0C01080]
   KEGG R00756, R04779

16. D-Fructose-1,6-bisphosphate 1-phosphohydrolase, EC 3.1.3.11
   H2O + D-fructofuranose 1,6-bisphosphate(4-) ⇌ beta-D-fructofuranose 6-phosphate(2-) + phosphate  (intracellular)
   Genes: FBP1 [CORT_0C01080] or PFK1 [CORT_0F01160] or PFK2 [CORT_0G03170]
   KEGG R00762, R04780

17. alpha-D-Glucose 6-phosphate ketol-isomerase, EC 5.3.1.9
   beta-D-fructofuranose 6-phosphate(2-) ⇌ alpha-D-glucose 6-phosphate(2-)  (intracellular)
   Genes: PGI1 [CORT_0D04990]
   KEGG R02740

18. ADP:D-fructose-6-phosphate 1-phosphotransferase, EC 2.7.1.146
   H(+) + AMP + D-fructofuranose 1,6-bisphosphate(4-) ⇌ ADP + beta-D-fructofuranose 6-phosphate(2-)  (intracellular)
   Genes: FBP1 [CORT_0C01080] or PFK1 [CORT_0F01160] or PFK2 [CORT_0G03170]
   KEGG R05805, R09084

19. R02750, EC 2.7.1.15
   H(+) + 2-deoxy-D-ribofuranose 5-phosphate(2-) + ADP ⇌ ATP + Deoxyribose  (intracellular)
   Genes: RBK1 [CORT_0D01390]
   KEGG R02750

Genes: FBA1, PFK1, PFK2, FBP1, PGI1, CORT_0E04730, RBK1, PRS1, PRS5, CORT_0E01330, CORT_0E06460, TKL1, RKI1, CORT_0H00230, GND1, CORT_0C04570, SOL3, ZWF1, CORT_0A12080, TAL1, PGM2, CORT_0C01220

Subsystem: Pentose phosphate pathway